# Tryptophan metabolism - Elizabethkingia miricola
KEGG pathway elb00380
Organism: Elizabethkingia miricola (Prokaryotes > Bacteria > Bacteroidota > Elizabethkingia)
Projected from a reference pathway through KEGG orthologs, so not all of it need apply to this organism.
Class: Metabolism > Amino acid metabolism

[Reactions]
* L-Tryptophan => Indole. L-Tryptophan + H2O <=> Indole + Pyruvate + Ammonia (R00673, EC 4.1.99.1). Catalysed by tryptophanase: tpl (VO54_02560).
* 3-Hydroxyanthranilate => Cinnavalininate. 2 3-Hydroxyanthranilate + 4 Oxygen <=> Cinnavalininate + 2 Superoxide + 2 Hydrogen peroxide + 2 H+ (R02670, EC 1.11.1.21, 1.11.1.6). Catalysed by catalase: katB (VO54_01493), cat_2 (VO54_02866); catalase-peroxidase: katG (VO54_00847).
* Indole-3-acetaldehyde => Indole-3-acetate. Indole-3-acetaldehyde + NAD+ + H2O <=> Indole-3-acetate + NADH + H+ (R02678, EC 1.2.1.3). Catalysed by aldehyde dehydrogenase (NAD+): alkH (VO54_01072).
* 2-Oxoadipate => Glutaryl-CoA. 2-Oxoadipate + CoA + NAD+ <=> Glutaryl-CoA + CO2 + NADH + H+ (R01933, EC 1.2.1.-). Catalysed by dihydrolipoyl dehydrogenase: VO54_00177, lpd_1 (VO54_00321), lpd_2 (VO54_01751); 2-oxoglutarate dehydrogenase E2 component (dihydrolipoamide succinyltransferase): pdhC_1 (VO54_00252), sucB (VO54_00768).
* Glutaryl-CoA => Crotonoyl-CoA. Glutaryl-CoA + Electron-transferring flavoprotein <=> Crotonoyl-CoA + Reduced electron-transferring flavoprotein + CO2 (R02488, EC 1.3.8.6). Catalysed by glutaryl-CoA dehydrogenase: mmgC_1 (VO54_00406), mmgC_3 (VO54_01730).
* (S)-3-Hydroxybutanoyl-CoA => Acetoacetyl-CoA. (S)-3-Hydroxybutanoyl-CoA + NAD+ <=> Acetoacetyl-CoA + NADH + H+ (R01975, EC 1.1.1.35). Catalysed by 3-hydroxyacyl-CoA dehydrogenase: mmgB_2 (VO54_01782).
* Acetoacetyl-CoA => Acetyl-CoA. 2 Acetyl-CoA <=> CoA + Acetoacetyl-CoA (R00238, EC 2.3.1.9). Catalysed by acetyl-CoA C-acetyltransferase: thlA (VO54_00440), fadI (VO54_01749), VO54_01752.
* 5-Hydroxyindoleacetaldehyde => 5-Hydroxyindoleacetate. 5-Hydroxyindoleacetaldehyde + NAD+ + H2O <=> 5-Hydroxyindoleacetate + H+ + NADH (R04903, EC 1.2.1.3). Catalysed by aldehyde dehydrogenase (NAD+): alkH.
